Clusters of the STRING functional association network
Organism: Ornithorhynchus anatinus

Thioredoxin peroxidase activity, and Pyridine nucleotide-disulphide oxidoreductase: PRDX3, TXN2, F7FMF8_ORNAN, F6T134_ORNAN, K7EAW5_ORNAN
Synaphin, and Lethal(2) giant larvae protein: CPLX4, F7FFE6_ORNAN, CPLX1, STXBP5, STXBP5L
Mixed, incl. Class V myosin, motor domain, and Rab effector MyRIP/Melanophilin: RAB27A, RAB27B, MYO5C, MYO5A, SYTL2, F7EXT8_ORNAN, K7EBX4_ORNAN
Mixed, incl. Repeat in HS1/Cortactin, and Liprin-alpha, SAM domain repeat 2: F7F7R0_ORNAN, GOLGB1, PPFIA1-2, F7FZ72_ORNAN, K7E7H6_ORNAN, K7EI82_ORNAN
Mixed, incl. Protein localization to basolateral plasma membrane, and Synaptotagmin: CLEC19A, NT5DC3, FNDC7, SYT17, F6TRU0_ORNAN
Spontaneous neurotransmitter secretion, and Regulation of dopamine secretion: RPH3A, RPH3AL, CDR2L, F6QLH4_ORNAN, DOC2A, F7EHW0_ORNAN
Mixed, incl. Vesicle transport protein, Got1/SFT2-like, and Phosphatidylinositol 3-kinase Ras-binding (PI3K RBD) domain: GOLT1A, PIK3C2B, F6PHF8_ORNAN, MYBPC2, F6RLA5_ORNAN, PPFIA4, PLEKHA6
Mixed, incl. Nav/unc-53 family, and CD225/Dispanin family: NAV3, F6Q0A1_ORNAN, F6PP25_ORNAN, SHISA6, MANEA, F7G619_ORNAN, SYNDIG1, NAV2, MGAT5B, F7BEN7_ORNAN, F6V9P4_ORNAN, F7BL40_ORNAN, NAV1, K7ECV7_ORNAN, K7EDS3_ORNAN
Mixed, incl. CD225/Dispanin family, and Glycosyl hydrolase family 99: F6PP25_ORNAN, SHISA6, MANEA, SYNDIG1, NAV2, MGAT5B, F7BEN7_ORNAN, F6V9P4_ORNAN
Nav/unc-53 family, and Axon initial segment: NAV3, F6Q0A1_ORNAN, F7G619_ORNAN, NAV1, K7EDS3_ORNAN
Mixed, incl. Activation of Matrix Metalloproteinases, and PGBD-like superfamily: F7GAH7_ORNAN, MMP19, PCSK2, MMP16, F7AD22_ORNAN, SCUBE2, F7DZ00_ORNAN, MMP14, PCSK4, MMP21, TIMP1, TIMP3, MATN1, F6QA10_ORNAN, EPYC, F7EPF2_ORNAN, MMP24, SCUBE3, CNMD, F7B3E4_ORNAN, LOC100077197, MMP1, F7B2Y8_ORNAN, F7B2W9_ORNAN, F7DHF0_ORNAN, MMP2, F6R6X8_ORNAN, F6R6W8_ORNAN, MMP15, DMP1, F7FMZ9_ORNAN, F6VK23_ORNAN, PCSK6, F6UWR5_ORNAN, F6UU93_ORNAN, PCSK5, F7FQW9_ORNAN, MMP17, MMP7, F7F710_ORNAN, K7E6R9_ORNAN, K7E7L1_ORNAN, K7E892_ORNAN, K7EA96_ORNAN, K7EC03_ORNAN, K7EC34_ORNAN, MUC20
Activation of Matrix Metalloproteinases, and NGF processing: F7GAH7_ORNAN, MMP19, PCSK2, MMP16, F7AD22_ORNAN, SCUBE2, MMP14, PCSK4, TIMP1, TIMP3, F7EPF2_ORNAN, MMP24, SCUBE3, F7B3E4_ORNAN, LOC100077197, MMP1, F7B2Y8_ORNAN, F7B2W9_ORNAN, F7DHF0_ORNAN, MMP2, F6R6X8_ORNAN, F6R6W8_ORNAN, MMP15, DMP1, F7FMZ9_ORNAN, F6VK23_ORNAN, PCSK6, F6UU93_ORNAN, PCSK5, MMP17, MMP7, F7F710_ORNAN, K7E6R9_ORNAN, K7E892_ORNAN, K7EA96_ORNAN, K7EC34_ORNAN
Putative peptidoglycan binding domain, and Protease inhibitor I35 (TIMP): F7GAH7_ORNAN, MMP19, MMP16, MMP14, TIMP1, TIMP3, SCUBE3, F7B3E4_ORNAN, LOC100077197, MMP1, F7B2Y8_ORNAN, F7B2W9_ORNAN, MMP2, F6R6W8_ORNAN, MMP15, F7FMZ9_ORNAN, MMP17, MMP7, F7F710_ORNAN, K7E6R9_ORNAN, K7EC34_ORNAN
Peptidase M10A, cysteine switch, zinc binding site, and Protease inhibitor I35 (TIMP): MMP16, MMP14, TIMP1, TIMP3, F7B3E4_ORNAN, LOC100077197, MMP1, F7B2Y8_ORNAN, F7B2W9_ORNAN, MMP2, MMP15, MMP17, MMP7, F7F710_ORNAN, K7E6R9_ORNAN
Peptidase M10A, cysteine switch, zinc binding site, and Protease inhibitor I35 (TIMP): MMP14, TIMP1, TIMP3, LOC100077197, MMP1, F7B2Y8_ORNAN, F7B2W9_ORNAN, MMP2, MMP15, MMP7
Hemopexin, conserved site: MMP14, TIMP1, LOC100077197, MMP1, MMP15
NGF processing, and Peptidase S8 pro-domain: PCSK2, PCSK4, F7EPF2_ORNAN, MMP24, F7DHF0_ORNAN, F6VK23_ORNAN, PCSK6, F6UU93_ORNAN, PCSK5, K7E892_ORNAN, K7EA96_ORNAN
Peptidase S8 pro-domain, and NGF processing: PCSK2, F7EPF2_ORNAN, F6UU93_ORNAN, PCSK5, K7E892_ORNAN, K7EA96_ORNAN
Detection of temperature stimulus involved in sensory perception of pain, and Neurotrophin production: PCSK4, MMP24, F7DHF0_ORNAN, F6VK23_ORNAN, PCSK6
Growth plate cartilage morphogenesis, and Matrilin, coiled-coil domain superfamily: F7DZ00_ORNAN, MATN1, F6QA10_ORNAN, F6UWR5_ORNAN, K7E7L1_ORNAN
Complement Clr-like EGF domain, and Microfibril: MMP23B, FBLN5, F7FGP4_ORNAN, FBN3, EFEMP1, MFAP2, F7EWU8_ORNAN, F6Z3R7_ORNAN, LOXL1, FBLN2, MFAP4, ELN, DYSF, K7EE66_ORNAN, FBN3-2
Anaphylatoxin/fibulin, and Microfibril: FBLN5, F7FGP4_ORNAN, MFAP2, F7EWU8_ORNAN, FBLN2, MFAP4, ELN, K7EE66_ORNAN
Mixed, incl. Regulation of FZD by ubiquitination, and Relaxin receptors: LGR6, PCSK1, RXFP3, RSPO1, F6RXC2_ORNAN, F6TLD6_ORNAN, LGR5, F7DGU7_ORNAN, RNF38, F7DWG2_ORNAN, RXFP1, F6WIK4_ORNAN, LGR4, F7BA53_ORNAN, ZNRF3, GPHB5, SIM2, F6SAX5_ORNAN, F7DBQ9_ORNAN, F7BTV0_ORNAN, RSPO3, RSPO2, RXFP2, F7FYD3_ORNAN, RNF215, F7ED77_ORNAN, F7F0U3_ORNAN, F6Z476_ORNAN, F6Y8N5_ORNAN, TTC3, K7EE08_ORNAN, RFLB, FRAS1, K7EH52_ORNAN
Mixed, incl. Regulation of FZD by ubiquitination, and Relaxin receptors: LGR6, PCSK1, RXFP3, RSPO1, F6RXC2_ORNAN, F6TLD6_ORNAN, LGR5, F7DGU7_ORNAN, F7DWG2_ORNAN, RXFP1, LGR4, F7BA53_ORNAN, ZNRF3, GPHB5, F6SAX5_ORNAN, F7BTV0_ORNAN, RSPO3, RSPO2, RXFP2, F7FYD3_ORNAN, RNF215, F7ED77_ORNAN, F7F0U3_ORNAN, F6Z476_ORNAN, F6Y8N5_ORNAN, TTC3, RFLB, FRAS1, K7EH52_ORNAN
Regulation of FZD by ubiquitination, and Relaxin receptors: LGR6, RXFP3, RSPO1, F6TLD6_ORNAN, LGR5, F7DGU7_ORNAN, F7DWG2_ORNAN, RXFP1, LGR4, ZNRF3, GPHB5, F6SAX5_ORNAN, RSPO3, RSPO2, RXFP2, F7FYD3_ORNAN, RNF215, F7ED77_ORNAN, F7F0U3_ORNAN, F6Z476_ORNAN, F6Y8N5_ORNAN, RFLB, FRAS1, K7EH52_ORNAN
Regulation of FZD by ubiquitination, and Gonadotropin, beta subunit: LGR6, RSPO1, F6TLD6_ORNAN, LGR5, F7DWG2_ORNAN, LGR4, ZNRF3, GPHB5, F6SAX5_ORNAN, RSPO3, RSPO2, RNF215, F7ED77_ORNAN, F7F0U3_ORNAN, K7EH52_ORNAN
Cytosolic ribosome: RPS3A, RPL11, RPL13A, RPS16, RPL7, RPS12, F7AR12_ORNAN, RACK1, RPL8, LOC100074187, RPS4X, RPS6, RPS21, RPL36AL, RPL6, RPL37, RPS20, UBA52, RPS24, F6VNB2_ORNAN, RPLP0, RPL13, RPL7A, RPL24, RPS13, RPL34, RPL32, RPL18A, RPL36, RPL26L1, RPL23A, RPL14, RPL9, RPL10, RPS27A, RPL35A, RPL35, RPS5, ARL6IP1, RPL15, RPS23, RPL37A, RPL12, RPS19, RPL3, RPS27L, RPS15, RPS7, F7EIM0_ORNAN, RPL18, RPS25, RSAD1
Regulation of FZD by ubiquitination, and Positive regulation of toll-like receptor 2 signaling pathway: RSPO1, LGR5, F7DWG2_ORNAN, LGR4, ZNRF3, F6SAX5_ORNAN, RSPO3, RSPO2, RNF215, K7EH52_ORNAN
Epithelial cell proliferation involved in renal tubule morphogenesis, and ZNRF-3, ectodomain: RSPO1, LGR5, LGR4, ZNRF3, RSPO2
Relaxin receptors: RXFP3, RXFP1, RXFP2, F6Z476_ORNAN, F6Y8N5_ORNAN, RFLB
Mixed, incl. Pappalysin-1/2, and Insulin-like growth factor ternary complex: PAPPA2, PAPPA, IGFBP5, F7DSC7_ORNAN, F7DJC9_ORNAN, PAPPA2-2, F7DNB0_ORNAN, ADAMTS4, PRSS12, IGFBP1, IGFALS
Insulin-like growth factor ternary complex, and Pappalysin-1/2: PAPPA, IGFBP5, F7DNB0_ORNAN, IGFBP1, IGFALS
Mixed, incl. Signaling by NOTCH, and Termination of O-glycan biosynthesis: DTX4, HEY1, DTX1, F6R8B7_ORNAN, F7FF29_ORNAN, F6Z270_ORNAN, NOTCH1, MSL3, F6ZFW1_ORNAN, MPZL1, F6UTW2_ORNAN, F6URJ2_ORNAN, LFNG, F7DTM4_ORNAN, WWP2, A4GNT, RBPJ, F6QZ34_ORNAN, ATPAF1, F6XWF1_ORNAN, F6VDG5_ORNAN, JAG2, JAG1, F6TLQ0_ORNAN, MUC4, MAML2, MSL1, NOTCH2, FHL1, DLL4, F7AY66_ORNAN, MUC15, ATPAF2, F7FW04_ORNAN, F7DUQ1_ORNAN, F6PFY3_ORNAN, SPEN, F6W2G5_ORNAN, MFNG, MSL2, ARRDC1, MAML3, HES1, F6WQC9_ORNAN, F7EBJ2_ORNAN, F6RYT5_ORNAN, F6RJK5_ORNAN, F6X3C8_ORNAN, K7E6W4_ORNAN, K7E7F7_ORNAN, K7EA27_ORNAN, K7EA46_ORNAN, K7EAX5_ORNAN, K7ECL9_ORNAN, NUMBL, DLL1
Mixed, incl. Signaling by NOTCH, and Positive regulation of transcription of Notch receptor target: DTX4, HEY1, DTX1, F6Z270_ORNAN, NOTCH1, F6ZFW1_ORNAN, F6UTW2_ORNAN, F6URJ2_ORNAN, LFNG, WWP2, RBPJ, F6QZ34_ORNAN, ATPAF1, JAG2, JAG1, F6TLQ0_ORNAN, MAML2, NOTCH2, FHL1, DLL4, F7AY66_ORNAN, ATPAF2, F7FW04_ORNAN, F7DUQ1_ORNAN, F6PFY3_ORNAN, SPEN, F6W2G5_ORNAN, MFNG, ARRDC1, MAML3, HES1, F7EBJ2_ORNAN, F6RJK5_ORNAN, K7E6W4_ORNAN, K7E7F7_ORNAN, K7EAX5_ORNAN, K7ECL9_ORNAN, NUMBL, DLL1
Signaling by NOTCH, and Positive regulation of transcription of Notch receptor target: DTX4, HEY1, DTX1, F6Z270_ORNAN, NOTCH1, F6ZFW1_ORNAN, F6URJ2_ORNAN, WWP2, RBPJ, F6QZ34_ORNAN, JAG2, JAG1, F6TLQ0_ORNAN, MAML2, NOTCH2, DLL4, F7AY66_ORNAN, F7FW04_ORNAN, F7DUQ1_ORNAN, F6PFY3_ORNAN, F6W2G5_ORNAN, ARRDC1, MAML3, HES1, F6RJK5_ORNAN, K7E6W4_ORNAN, K7E7F7_ORNAN, K7EAX5_ORNAN, K7ECL9_ORNAN, NUMBL, DLL1
Positive regulation of transcription of Notch receptor target, and NOTCH3 Activation and Transmission of Signal to the Nucleus: F6Z270_ORNAN, NOTCH1, F6ZFW1_ORNAN, RBPJ, F6QZ34_ORNAN, JAG2, JAG1, F6TLQ0_ORNAN, MAML2, NOTCH2, DLL4, F7FW04_ORNAN, F7DUQ1_ORNAN, F6PFY3_ORNAN, F6W2G5_ORNAN, MAML3, HES1, K7E6W4_ORNAN, K7E7F7_ORNAN, K7EAX5_ORNAN, K7ECL9_ORNAN, DLL1
Inhibition of neuroepithelial cell differentiation, and NOTCH3 Activation and Transmission of Signal to the Nucleus: F6Z270_ORNAN, NOTCH1, F6ZFW1_ORNAN, RBPJ, F6QZ34_ORNAN, JAG2, JAG1, NOTCH2, DLL4, F7FW04_ORNAN, F7DUQ1_ORNAN, F6PFY3_ORNAN, F6W2G5_ORNAN, K7E6W4_ORNAN, K7E7F7_ORNAN, K7ECL9_ORNAN, DLL1
NOTCH3 Activation and Transmission of Signal to the Nucleus, and Notch, C-terminal: NOTCH1, RBPJ, F6QZ34_ORNAN, JAG2, JAG1, NOTCH2, DLL4, F7FW04_ORNAN, F6PFY3_ORNAN, K7E6W4_ORNAN, DLL1
Notch, C-terminal, and Beta-trefoil DNA-binding domain: NOTCH1, RBPJ, NOTCH2, F7FW04_ORNAN, DLL1
Noncanonical activation of NOTCH3, and Notch ligand, N-terminal domain: F6QZ34_ORNAN, JAG2, DLL4, F6PFY3_ORNAN, K7E6W4_ORNAN
